L-methionine biosynthesis via salvage pathway in Phycicoccus duodecadis

Class: Amino-acid biosynthesis. Proteins placed by automatic annotation (unreviewed entries).

Sub-pathway: L-methionine from S-methyl-5-thio-alpha-D-ribose 1-phosphate
Step 1 of 6: S-methyl-5-thioribose-1-phosphate isomerase (EC 5.3.1.23). Genes: mtnA (ATL31_0453, A0A2N3YFP1)
  5-(methylsulfanyl)-alpha-D-ribose 1-phosphate = 5-(methylsulfanyl)-D-ribulose 1-phosphate [RHEA:19989]
